Dimethylallyl diphosphate biosynthesis in Rodentolepis nana

Class: Isoprenoid biosynthesis. Proteins placed by automatic annotation (unreviewed entries).

Sub-pathway: dimethylallyl diphosphate from isopentenyl diphosphate
Step 1 of 1: isopentenyl-diphosphate Delta-isomerase (EC 5.3.3.2). Genes: HNAJ_LOCUS8478 (A0A0R3TME3)
  isopentenyl diphosphate = dimethylallyl diphosphate [RHEA:23284]
